# HL.SW.v1.0.G005762 targets

Organism: Humulus lupulus
Source: PlantRegMap
Method: promoter scan with the factor's binding motif, no further support

Genes with the motif in their promoter (990):
HL.SW.v1.0.G000113 HL.SW.v1.0.G000204 HL.SW.v1.0.G000253 HL.SW.v1.0.G000259 HL.SW.v1.0.G000261 HL.SW.v1.0.G000353 HL.SW.v1.0.G000357 HL.SW.v1.0.G000368 HL.SW.v1.0.G000431 HL.SW.v1.0.G000561 HL.SW.v1.0.G000624 HL.SW.v1.0.G000658 HL.SW.v1.0.G000702 HL.SW.v1.0.G000721 HL.SW.v1.0.G000728 HL.SW.v1.0.G000822 HL.SW.v1.0.G000870 HL.SW.v1.0.G001004 HL.SW.v1.0.G001027 HL.SW.v1.0.G001028 HL.SW.v1.0.G001067 HL.SW.v1.0.G001072 HL.SW.v1.0.G001090 HL.SW.v1.0.G001184 HL.SW.v1.0.G001185
HL.SW.v1.0.G001201 HL.SW.v1.0.G001224 HL.SW.v1.0.G001253 HL.SW.v1.0.G001417 HL.SW.v1.0.G001490 HL.SW.v1.0.G001554 HL.SW.v1.0.G001557 HL.SW.v1.0.G001574 HL.SW.v1.0.G001631 HL.SW.v1.0.G001632 HL.SW.v1.0.G001659 HL.SW.v1.0.G001686 HL.SW.v1.0.G001700 HL.SW.v1.0.G001710 HL.SW.v1.0.G001715 HL.SW.v1.0.G001718 HL.SW.v1.0.G001740 HL.SW.v1.0.G001758 HL.SW.v1.0.G001768 HL.SW.v1.0.G001881 HL.SW.v1.0.G001888 HL.SW.v1.0.G002028 HL.SW.v1.0.G002090 HL.SW.v1.0.G002092 HL.SW.v1.0.G002120
HL.SW.v1.0.G002147 HL.SW.v1.0.G002232 HL.SW.v1.0.G002241 HL.SW.v1.0.G002244 HL.SW.v1.0.G002365 HL.SW.v1.0.G002533 HL.SW.v1.0.G002576 HL.SW.v1.0.G002672 HL.SW.v1.0.G002822 HL.SW.v1.0.G002916 HL.SW.v1.0.G003027 HL.SW.v1.0.G003062 HL.SW.v1.0.G003070 HL.SW.v1.0.G003096 HL.SW.v1.0.G003116 HL.SW.v1.0.G003158 HL.SW.v1.0.G003211 HL.SW.v1.0.G003265 HL.SW.v1.0.G003267 HL.SW.v1.0.G003379 HL.SW.v1.0.G003444 HL.SW.v1.0.G003636 HL.SW.v1.0.G003651 HL.SW.v1.0.G003670 HL.SW.v1.0.G003678
HL.SW.v1.0.G003763 HL.SW.v1.0.G003798 HL.SW.v1.0.G003886 HL.SW.v1.0.G003931 HL.SW.v1.0.G003941 HL.SW.v1.0.G003997 HL.SW.v1.0.G004032 HL.SW.v1.0.G004035 HL.SW.v1.0.G004145 HL.SW.v1.0.G004226 HL.SW.v1.0.G004352 HL.SW.v1.0.G004403 HL.SW.v1.0.G004489 HL.SW.v1.0.G004511 HL.SW.v1.0.G004565 HL.SW.v1.0.G004689 HL.SW.v1.0.G004757 HL.SW.v1.0.G004812 HL.SW.v1.0.G004816 HL.SW.v1.0.G004822 HL.SW.v1.0.G004873 HL.SW.v1.0.G004879 HL.SW.v1.0.G004983 HL.SW.v1.0.G005054 HL.SW.v1.0.G005123
HL.SW.v1.0.G005126 HL.SW.v1.0.G005127 HL.SW.v1.0.G005195 HL.SW.v1.0.G005201 HL.SW.v1.0.G005315 HL.SW.v1.0.G005327 HL.SW.v1.0.G005332 HL.SW.v1.0.G005340 HL.SW.v1.0.G005394 HL.SW.v1.0.G005465 HL.SW.v1.0.G005484 HL.SW.v1.0.G005524 HL.SW.v1.0.G005557 HL.SW.v1.0.G005565 HL.SW.v1.0.G005580 HL.SW.v1.0.G005602 HL.SW.v1.0.G005611 HL.SW.v1.0.G005694 HL.SW.v1.0.G005696 HL.SW.v1.0.G005699 HL.SW.v1.0.G005717 HL.SW.v1.0.G005766 HL.SW.v1.0.G005770 HL.SW.v1.0.G005803 HL.SW.v1.0.G005812
HL.SW.v1.0.G005821 HL.SW.v1.0.G005839 HL.SW.v1.0.G005848 HL.SW.v1.0.G005895 HL.SW.v1.0.G005919 HL.SW.v1.0.G005935 HL.SW.v1.0.G005990 HL.SW.v1.0.G006071 HL.SW.v1.0.G006128 HL.SW.v1.0.G006153 HL.SW.v1.0.G006229 HL.SW.v1.0.G006243 HL.SW.v1.0.G006266 HL.SW.v1.0.G006289 HL.SW.v1.0.G006355 HL.SW.v1.0.G006393 HL.SW.v1.0.G006422 HL.SW.v1.0.G006472 HL.SW.v1.0.G006477 HL.SW.v1.0.G006481 HL.SW.v1.0.G006507 HL.SW.v1.0.G006632 HL.SW.v1.0.G006671 HL.SW.v1.0.G006675 HL.SW.v1.0.G006684
HL.SW.v1.0.G006687 HL.SW.v1.0.G006706 HL.SW.v1.0.G006769 HL.SW.v1.0.G006776 HL.SW.v1.0.G006789 HL.SW.v1.0.G006829 HL.SW.v1.0.G006841 HL.SW.v1.0.G006902 HL.SW.v1.0.G006905 HL.SW.v1.0.G006975 HL.SW.v1.0.G007006 HL.SW.v1.0.G007096 HL.SW.v1.0.G007100 HL.SW.v1.0.G007103 HL.SW.v1.0.G007111 HL.SW.v1.0.G007135 HL.SW.v1.0.G007174 HL.SW.v1.0.G007314 HL.SW.v1.0.G007371 HL.SW.v1.0.G007400 HL.SW.v1.0.G007408 HL.SW.v1.0.G007414 HL.SW.v1.0.G007422 HL.SW.v1.0.G007448 HL.SW.v1.0.G007571
HL.SW.v1.0.G007582 HL.SW.v1.0.G007585 HL.SW.v1.0.G007605 HL.SW.v1.0.G007607 HL.SW.v1.0.G007622 HL.SW.v1.0.G007703 HL.SW.v1.0.G007771 HL.SW.v1.0.G007805 HL.SW.v1.0.G007939 HL.SW.v1.0.G008115 HL.SW.v1.0.G008153 HL.SW.v1.0.G008256 HL.SW.v1.0.G008368 HL.SW.v1.0.G008400 HL.SW.v1.0.G008411 HL.SW.v1.0.G008478 HL.SW.v1.0.G008482 HL.SW.v1.0.G008540 HL.SW.v1.0.G008556 HL.SW.v1.0.G008616 HL.SW.v1.0.G008622 HL.SW.v1.0.G008708 HL.SW.v1.0.G008719 HL.SW.v1.0.G008838 HL.SW.v1.0.G008839
HL.SW.v1.0.G008959 HL.SW.v1.0.G008963 HL.SW.v1.0.G009022 HL.SW.v1.0.G009050 HL.SW.v1.0.G009053 HL.SW.v1.0.G009223 HL.SW.v1.0.G009258 HL.SW.v1.0.G009304 HL.SW.v1.0.G009360 HL.SW.v1.0.G009438 HL.SW.v1.0.G009447 HL.SW.v1.0.G009505 HL.SW.v1.0.G009603 HL.SW.v1.0.G009630 HL.SW.v1.0.G009748 HL.SW.v1.0.G009761 HL.SW.v1.0.G009812 HL.SW.v1.0.G010101 HL.SW.v1.0.G010103 HL.SW.v1.0.G010124 HL.SW.v1.0.G010279 HL.SW.v1.0.G010311 HL.SW.v1.0.G010362 HL.SW.v1.0.G010385 HL.SW.v1.0.G010598
HL.SW.v1.0.G010621 HL.SW.v1.0.G010663 HL.SW.v1.0.G010676 HL.SW.v1.0.G010792 HL.SW.v1.0.G010816 HL.SW.v1.0.G010871 HL.SW.v1.0.G010884 HL.SW.v1.0.G010952 HL.SW.v1.0.G011035 HL.SW.v1.0.G011149 HL.SW.v1.0.G011174 HL.SW.v1.0.G011187 HL.SW.v1.0.G011236 HL.SW.v1.0.G011277 HL.SW.v1.0.G011279 HL.SW.v1.0.G011286 HL.SW.v1.0.G011307 HL.SW.v1.0.G011316 HL.SW.v1.0.G011428 HL.SW.v1.0.G011473 HL.SW.v1.0.G011475 HL.SW.v1.0.G011483 HL.SW.v1.0.G011485 HL.SW.v1.0.G011538 HL.SW.v1.0.G011550
HL.SW.v1.0.G011609 HL.SW.v1.0.G011634 HL.SW.v1.0.G011664 HL.SW.v1.0.G011713 HL.SW.v1.0.G011779 HL.SW.v1.0.G011827 HL.SW.v1.0.G011829 HL.SW.v1.0.G011838 HL.SW.v1.0.G011869 HL.SW.v1.0.G011909 HL.SW.v1.0.G011910 HL.SW.v1.0.G011950 HL.SW.v1.0.G011999 HL.SW.v1.0.G012035 HL.SW.v1.0.G012050 HL.SW.v1.0.G012074 HL.SW.v1.0.G012254 HL.SW.v1.0.G012334 HL.SW.v1.0.G012339 HL.SW.v1.0.G012441 HL.SW.v1.0.G012561 HL.SW.v1.0.G012564 HL.SW.v1.0.G012590 HL.SW.v1.0.G012598 HL.SW.v1.0.G012635
HL.SW.v1.0.G012648 HL.SW.v1.0.G012724 HL.SW.v1.0.G012784 HL.SW.v1.0.G012789 HL.SW.v1.0.G012846 HL.SW.v1.0.G012847 HL.SW.v1.0.G012863 HL.SW.v1.0.G012930 HL.SW.v1.0.G012957 HL.SW.v1.0.G012973 HL.SW.v1.0.G013120 HL.SW.v1.0.G013121 HL.SW.v1.0.G013126 HL.SW.v1.0.G013167 HL.SW.v1.0.G013185 HL.SW.v1.0.G013188 HL.SW.v1.0.G013206 HL.SW.v1.0.G013208 HL.SW.v1.0.G013214 HL.SW.v1.0.G013226 HL.SW.v1.0.G013236 HL.SW.v1.0.G013242 HL.SW.v1.0.G013269 HL.SW.v1.0.G013435 HL.SW.v1.0.G013437
HL.SW.v1.0.G013450 HL.SW.v1.0.G013601 HL.SW.v1.0.G013608 HL.SW.v1.0.G013657 HL.SW.v1.0.G013788 HL.SW.v1.0.G013876 HL.SW.v1.0.G013892 HL.SW.v1.0.G013893 HL.SW.v1.0.G013906 HL.SW.v1.0.G013920 HL.SW.v1.0.G013974 HL.SW.v1.0.G013998 HL.SW.v1.0.G014109 HL.SW.v1.0.G014329 HL.SW.v1.0.G014377 HL.SW.v1.0.G014426 HL.SW.v1.0.G014448 HL.SW.v1.0.G014552 HL.SW.v1.0.G014567 HL.SW.v1.0.G014599 HL.SW.v1.0.G014620 HL.SW.v1.0.G014637 HL.SW.v1.0.G014753 HL.SW.v1.0.G014754 HL.SW.v1.0.G014806
HL.SW.v1.0.G014936 HL.SW.v1.0.G015060 HL.SW.v1.0.G015080 HL.SW.v1.0.G015102 HL.SW.v1.0.G015134 HL.SW.v1.0.G015166 HL.SW.v1.0.G015194 HL.SW.v1.0.G015200 HL.SW.v1.0.G015270 HL.SW.v1.0.G015408 HL.SW.v1.0.G015468 HL.SW.v1.0.G015530 HL.SW.v1.0.G015657 HL.SW.v1.0.G015746 HL.SW.v1.0.G015763 HL.SW.v1.0.G015857 HL.SW.v1.0.G015935 HL.SW.v1.0.G015938 HL.SW.v1.0.G016015 HL.SW.v1.0.G016051 HL.SW.v1.0.G016113 HL.SW.v1.0.G016149 HL.SW.v1.0.G016207 HL.SW.v1.0.G016243 HL.SW.v1.0.G016353
HL.SW.v1.0.G016360 HL.SW.v1.0.G016361 HL.SW.v1.0.G016381 HL.SW.v1.0.G016382 HL.SW.v1.0.G016427 HL.SW.v1.0.G016432 HL.SW.v1.0.G016440 HL.SW.v1.0.G016545 HL.SW.v1.0.G016595 HL.SW.v1.0.G016713 HL.SW.v1.0.G016795 HL.SW.v1.0.G017023 HL.SW.v1.0.G017035 HL.SW.v1.0.G017200 HL.SW.v1.0.G017218 HL.SW.v1.0.G017260 HL.SW.v1.0.G017298 HL.SW.v1.0.G017498 HL.SW.v1.0.G017538 HL.SW.v1.0.G017548 HL.SW.v1.0.G017551 HL.SW.v1.0.G017552 HL.SW.v1.0.G017556 HL.SW.v1.0.G017559 HL.SW.v1.0.G017593
HL.SW.v1.0.G017617 HL.SW.v1.0.G017686 HL.SW.v1.0.G017808 HL.SW.v1.0.G017816 HL.SW.v1.0.G017834 HL.SW.v1.0.G017913 HL.SW.v1.0.G017922 HL.SW.v1.0.G017923 HL.SW.v1.0.G018047 HL.SW.v1.0.G018051 HL.SW.v1.0.G018078 HL.SW.v1.0.G018087 HL.SW.v1.0.G018099 HL.SW.v1.0.G018141 HL.SW.v1.0.G018150 HL.SW.v1.0.G018200 HL.SW.v1.0.G018270 HL.SW.v1.0.G018286 HL.SW.v1.0.G018309 HL.SW.v1.0.G018406 HL.SW.v1.0.G018432 HL.SW.v1.0.G018585 HL.SW.v1.0.G018612 HL.SW.v1.0.G018639 HL.SW.v1.0.G018691
HL.SW.v1.0.G018970 HL.SW.v1.0.G018983 HL.SW.v1.0.G019034 HL.SW.v1.0.G019119 HL.SW.v1.0.G019124 HL.SW.v1.0.G019174 HL.SW.v1.0.G019176 HL.SW.v1.0.G019177 HL.SW.v1.0.G019324 HL.SW.v1.0.G019403 HL.SW.v1.0.G019593 HL.SW.v1.0.G019598 HL.SW.v1.0.G019612 HL.SW.v1.0.G019622 HL.SW.v1.0.G019678 HL.SW.v1.0.G019839 HL.SW.v1.0.G019927 HL.SW.v1.0.G019995 HL.SW.v1.0.G020001 HL.SW.v1.0.G020036 HL.SW.v1.0.G020078 HL.SW.v1.0.G020079 HL.SW.v1.0.G020144 HL.SW.v1.0.G020175 HL.SW.v1.0.G020184
HL.SW.v1.0.G020199 HL.SW.v1.0.G020241 HL.SW.v1.0.G020257 HL.SW.v1.0.G020300 HL.SW.v1.0.G020349 HL.SW.v1.0.G020429 HL.SW.v1.0.G020470 HL.SW.v1.0.G020502 HL.SW.v1.0.G020640 HL.SW.v1.0.G020657 HL.SW.v1.0.G020922 HL.SW.v1.0.G020936 HL.SW.v1.0.G020953 HL.SW.v1.0.G020963 HL.SW.v1.0.G021047 HL.SW.v1.0.G021082 HL.SW.v1.0.G021093 HL.SW.v1.0.G021126 HL.SW.v1.0.G021203 HL.SW.v1.0.G021299 HL.SW.v1.0.G021307 HL.SW.v1.0.G021311 HL.SW.v1.0.G021341 HL.SW.v1.0.G021360 HL.SW.v1.0.G021367
HL.SW.v1.0.G021386 HL.SW.v1.0.G021457 HL.SW.v1.0.G021575 HL.SW.v1.0.G021595 HL.SW.v1.0.G021700 HL.SW.v1.0.G021718 HL.SW.v1.0.G021808 HL.SW.v1.0.G021820 HL.SW.v1.0.G021846 HL.SW.v1.0.G021874 HL.SW.v1.0.G021903 HL.SW.v1.0.G021989 HL.SW.v1.0.G022067 HL.SW.v1.0.G022077 HL.SW.v1.0.G022089 HL.SW.v1.0.G022090 HL.SW.v1.0.G022150 HL.SW.v1.0.G022264 HL.SW.v1.0.G022315 HL.SW.v1.0.G022407 HL.SW.v1.0.G022477 HL.SW.v1.0.G022547 HL.SW.v1.0.G022571 HL.SW.v1.0.G022624 HL.SW.v1.0.G022657
HL.SW.v1.0.G022739 HL.SW.v1.0.G022760 HL.SW.v1.0.G022822 HL.SW.v1.0.G022828 HL.SW.v1.0.G022841 HL.SW.v1.0.G022946 HL.SW.v1.0.G022959 HL.SW.v1.0.G022977 HL.SW.v1.0.G023020 HL.SW.v1.0.G023120 HL.SW.v1.0.G023130 HL.SW.v1.0.G023181 HL.SW.v1.0.G023234 HL.SW.v1.0.G023270 HL.SW.v1.0.G023331 HL.SW.v1.0.G023332 HL.SW.v1.0.G023346 HL.SW.v1.0.G023347 HL.SW.v1.0.G023469 HL.SW.v1.0.G023471 HL.SW.v1.0.G023557 HL.SW.v1.0.G023803 HL.SW.v1.0.G023819 HL.SW.v1.0.G023843 HL.SW.v1.0.G023848
HL.SW.v1.0.G023920 HL.SW.v1.0.G024002 HL.SW.v1.0.G024029 HL.SW.v1.0.G024273 HL.SW.v1.0.G024283 HL.SW.v1.0.G024312 HL.SW.v1.0.G024338 HL.SW.v1.0.G024435 HL.SW.v1.0.G024471 HL.SW.v1.0.G024484 HL.SW.v1.0.G024519 HL.SW.v1.0.G024557 HL.SW.v1.0.G024568 HL.SW.v1.0.G024604 HL.SW.v1.0.G024631 HL.SW.v1.0.G024682 HL.SW.v1.0.G024689 HL.SW.v1.0.G024820 HL.SW.v1.0.G024921 HL.SW.v1.0.G025006 HL.SW.v1.0.G025075 HL.SW.v1.0.G025079 HL.SW.v1.0.G025094 HL.SW.v1.0.G025159 HL.SW.v1.0.G025237
HL.SW.v1.0.G025326 HL.SW.v1.0.G025348 HL.SW.v1.0.G025419 HL.SW.v1.0.G025452 HL.SW.v1.0.G025483 HL.SW.v1.0.G025504 HL.SW.v1.0.G025513 HL.SW.v1.0.G025552 HL.SW.v1.0.G025559 HL.SW.v1.0.G025601 HL.SW.v1.0.G025680 HL.SW.v1.0.G025729 HL.SW.v1.0.G025848 HL.SW.v1.0.G025937 HL.SW.v1.0.G025979 HL.SW.v1.0.G025984 HL.SW.v1.0.G026042 HL.SW.v1.0.G026097 HL.SW.v1.0.G026132 HL.SW.v1.0.G026164 HL.SW.v1.0.G026378 HL.SW.v1.0.G026411 HL.SW.v1.0.G026416 HL.SW.v1.0.G026546 HL.SW.v1.0.G026595
HL.SW.v1.0.G026667 HL.SW.v1.0.G026691 HL.SW.v1.0.G026791 HL.SW.v1.0.G026853 HL.SW.v1.0.G026876 HL.SW.v1.0.G026878 HL.SW.v1.0.G026881 HL.SW.v1.0.G026935 HL.SW.v1.0.G026952 HL.SW.v1.0.G026956 HL.SW.v1.0.G026957 HL.SW.v1.0.G027028 HL.SW.v1.0.G027089 HL.SW.v1.0.G027168 HL.SW.v1.0.G027270 HL.SW.v1.0.G027276 HL.SW.v1.0.G027313 HL.SW.v1.0.G027464 HL.SW.v1.0.G027476 HL.SW.v1.0.G027493 HL.SW.v1.0.G027524 HL.SW.v1.0.G027561 HL.SW.v1.0.G027659 HL.SW.v1.0.G027741 HL.SW.v1.0.G027763
HL.SW.v1.0.G027804 HL.SW.v1.0.G027906 HL.SW.v1.0.G027907 HL.SW.v1.0.G027934 HL.SW.v1.0.G027961 HL.SW.v1.0.G027962 HL.SW.v1.0.G028032 HL.SW.v1.0.G028043 HL.SW.v1.0.G028052 HL.SW.v1.0.G028061 HL.SW.v1.0.G028105 HL.SW.v1.0.G028149 HL.SW.v1.0.G028161 HL.SW.v1.0.G028173 HL.SW.v1.0.G028224 HL.SW.v1.0.G028241 HL.SW.v1.0.G028266 HL.SW.v1.0.G028322 HL.SW.v1.0.G028460 HL.SW.v1.0.G028468 HL.SW.v1.0.G028559 HL.SW.v1.0.G028585 HL.SW.v1.0.G028629 HL.SW.v1.0.G028734 HL.SW.v1.0.G028819
HL.SW.v1.0.G028858 HL.SW.v1.0.G028867 HL.SW.v1.0.G028913 HL.SW.v1.0.G028919 HL.SW.v1.0.G028932 HL.SW.v1.0.G028938 HL.SW.v1.0.G028953 HL.SW.v1.0.G029012 HL.SW.v1.0.G029025 HL.SW.v1.0.G029128 HL.SW.v1.0.G029169 HL.SW.v1.0.G029185 HL.SW.v1.0.G029210 HL.SW.v1.0.G029230 HL.SW.v1.0.G029238 HL.SW.v1.0.G029239 HL.SW.v1.0.G029274 HL.SW.v1.0.G029433 HL.SW.v1.0.G029437 HL.SW.v1.0.G029542 HL.SW.v1.0.G029595 HL.SW.v1.0.G029678 HL.SW.v1.0.G029685 HL.SW.v1.0.G029702 HL.SW.v1.0.G029705
HL.SW.v1.0.G029734 HL.SW.v1.0.G029858 HL.SW.v1.0.G029910 HL.SW.v1.0.G029912 HL.SW.v1.0.G029976 HL.SW.v1.0.G030049 HL.SW.v1.0.G030062 HL.SW.v1.0.G030067 HL.SW.v1.0.G030099 HL.SW.v1.0.G030168 HL.SW.v1.0.G030208 HL.SW.v1.0.G030281 HL.SW.v1.0.G030385 HL.SW.v1.0.G030446 HL.SW.v1.0.G030499 HL.SW.v1.0.G030509 HL.SW.v1.0.G030648 HL.SW.v1.0.G030653 HL.SW.v1.0.G030766 HL.SW.v1.0.G030838 HL.SW.v1.0.G030877 HL.SW.v1.0.G030883 HL.SW.v1.0.G030911 HL.SW.v1.0.G030985 HL.SW.v1.0.G030995
HL.SW.v1.0.G031099 HL.SW.v1.0.G031105 HL.SW.v1.0.G031130 HL.SW.v1.0.G031142 HL.SW.v1.0.G031165 HL.SW.v1.0.G031194 HL.SW.v1.0.G031278 HL.SW.v1.0.G031427 HL.SW.v1.0.G031453 HL.SW.v1.0.G031540 HL.SW.v1.0.G031549 HL.SW.v1.0.G031604 HL.SW.v1.0.G031621 HL.SW.v1.0.G031632 HL.SW.v1.0.G031639 HL.SW.v1.0.G031716 HL.SW.v1.0.G031721 HL.SW.v1.0.G031725 HL.SW.v1.0.G031854 HL.SW.v1.0.G031867 HL.SW.v1.0.G031878 HL.SW.v1.0.G031918 HL.SW.v1.0.G031933 HL.SW.v1.0.G031939 HL.SW.v1.0.G031942
HL.SW.v1.0.G032036 HL.SW.v1.0.G032077 HL.SW.v1.0.G032118 HL.SW.v1.0.G032196 HL.SW.v1.0.G032293 HL.SW.v1.0.G032323 HL.SW.v1.0.G032381 HL.SW.v1.0.G032399 HL.SW.v1.0.G032428 HL.SW.v1.0.G032513 HL.SW.v1.0.G032620 HL.SW.v1.0.G032656 HL.SW.v1.0.G032764 HL.SW.v1.0.G032872 HL.SW.v1.0.G032879 HL.SW.v1.0.G033000 HL.SW.v1.0.G033036 HL.SW.v1.0.G033039 HL.SW.v1.0.G033152 HL.SW.v1.0.G033177 HL.SW.v1.0.G033216 HL.SW.v1.0.G033239 HL.SW.v1.0.G033311 HL.SW.v1.0.G033348 HL.SW.v1.0.G033492
HL.SW.v1.0.G033504 HL.SW.v1.0.G033506 HL.SW.v1.0.G033524 HL.SW.v1.0.G033535 HL.SW.v1.0.G033536 HL.SW.v1.0.G033567 HL.SW.v1.0.G033579 HL.SW.v1.0.G033633 HL.SW.v1.0.G033653 HL.SW.v1.0.G033693 HL.SW.v1.0.G033701 HL.SW.v1.0.G033831 HL.SW.v1.0.G033901 HL.SW.v1.0.G033964 HL.SW.v1.0.G034017 HL.SW.v1.0.G034062 HL.SW.v1.0.G034248 HL.SW.v1.0.G034255 HL.SW.v1.0.G034258 HL.SW.v1.0.G034261 HL.SW.v1.0.G034293 HL.SW.v1.0.G034310 HL.SW.v1.0.G034459 HL.SW.v1.0.G034560 HL.SW.v1.0.G034654
HL.SW.v1.0.G034723 HL.SW.v1.0.G034778 HL.SW.v1.0.G034814 HL.SW.v1.0.G034919 HL.SW.v1.0.G034953 HL.SW.v1.0.G034985 HL.SW.v1.0.G034999 HL.SW.v1.0.G035098 HL.SW.v1.0.G035176 HL.SW.v1.0.G035179 HL.SW.v1.0.G035184 HL.SW.v1.0.G035189 HL.SW.v1.0.G035205 HL.SW.v1.0.G035248 HL.SW.v1.0.G035385 HL.SW.v1.0.G035405 HL.SW.v1.0.G035538 HL.SW.v1.0.G035553 HL.SW.v1.0.G035582 HL.SW.v1.0.G035620 HL.SW.v1.0.G035640 HL.SW.v1.0.G035646 HL.SW.v1.0.G035716 HL.SW.v1.0.G035720 HL.SW.v1.0.G035759
HL.SW.v1.0.G035820 HL.SW.v1.0.G035913 HL.SW.v1.0.G035915 HL.SW.v1.0.G035957 HL.SW.v1.0.G035965 HL.SW.v1.0.G036027 HL.SW.v1.0.G036059 HL.SW.v1.0.G036082 HL.SW.v1.0.G036160 HL.SW.v1.0.G036189 HL.SW.v1.0.G036263 HL.SW.v1.0.G036276 HL.SW.v1.0.G036327 HL.SW.v1.0.G036389 HL.SW.v1.0.G036397 HL.SW.v1.0.G036558 HL.SW.v1.0.G036658 HL.SW.v1.0.G036739 HL.SW.v1.0.G036743 HL.SW.v1.0.G036759 HL.SW.v1.0.G036767 HL.SW.v1.0.G036785 HL.SW.v1.0.G036788 HL.SW.v1.0.G036789 HL.SW.v1.0.G036800
HL.SW.v1.0.G036948 HL.SW.v1.0.G036975 HL.SW.v1.0.G036981 HL.SW.v1.0.G036999 HL.SW.v1.0.G037015 HL.SW.v1.0.G037017 HL.SW.v1.0.G037047 HL.SW.v1.0.G037051 HL.SW.v1.0.G037122 HL.SW.v1.0.G037266 HL.SW.v1.0.G037301 HL.SW.v1.0.G037399 HL.SW.v1.0.G037461 HL.SW.v1.0.G037467 HL.SW.v1.0.G037564 HL.SW.v1.0.G037601 HL.SW.v1.0.G037730 HL.SW.v1.0.G037745 HL.SW.v1.0.G037772 HL.SW.v1.0.G037779 HL.SW.v1.0.G037811 HL.SW.v1.0.G037852 HL.SW.v1.0.G037949 HL.SW.v1.0.G037984 HL.SW.v1.0.G037992
HL.SW.v1.0.G038025 HL.SW.v1.0.G038036 HL.SW.v1.0.G038048 HL.SW.v1.0.G038052 HL.SW.v1.0.G038053 HL.SW.v1.0.G038083 HL.SW.v1.0.G038095 HL.SW.v1.0.G038196 HL.SW.v1.0.G038206 HL.SW.v1.0.G038225 HL.SW.v1.0.G038355 HL.SW.v1.0.G038377 HL.SW.v1.0.G038508 HL.SW.v1.0.G038556 HL.SW.v1.0.G038592 HL.SW.v1.0.G038624 HL.SW.v1.0.G038632 HL.SW.v1.0.G038691 HL.SW.v1.0.G038695 HL.SW.v1.0.G038790 HL.SW.v1.0.G038798 HL.SW.v1.0.G038814 HL.SW.v1.0.G038869 HL.SW.v1.0.G039013 HL.SW.v1.0.G039055
HL.SW.v1.0.G039118 HL.SW.v1.0.G039129 HL.SW.v1.0.G039189 HL.SW.v1.0.G039194 HL.SW.v1.0.G039231 HL.SW.v1.0.G039284 HL.SW.v1.0.G039421 HL.SW.v1.0.G039456 HL.SW.v1.0.G039482 HL.SW.v1.0.G039577 HL.SW.v1.0.G039648 HL.SW.v1.0.G039671 HL.SW.v1.0.G039767 HL.SW.v1.0.G039822 HL.SW.v1.0.G039841 HL.SW.v1.0.G039842 HL.SW.v1.0.G039868 HL.SW.v1.0.G039878 HL.SW.v1.0.G039903 HL.SW.v1.0.G039932 HL.SW.v1.0.G039940 HL.SW.v1.0.G039959 HL.SW.v1.0.G040005 HL.SW.v1.0.G040008 HL.SW.v1.0.G040009
HL.SW.v1.0.G040149 HL.SW.v1.0.G040150 HL.SW.v1.0.G040168 HL.SW.v1.0.G040185 HL.SW.v1.0.G040208 HL.SW.v1.0.G040309 HL.SW.v1.0.G040422 HL.SW.v1.0.G040509 HL.SW.v1.0.G040521 HL.SW.v1.0.G040524 HL.SW.v1.0.G040528 HL.SW.v1.0.G040590 HL.SW.v1.0.G040594 HL.SW.v1.0.G040601 HL.SW.v1.0.G040647 HL.SW.v1.0.G040650 HL.SW.v1.0.G040818 HL.SW.v1.0.G040839 HL.SW.v1.0.G040868 HL.SW.v1.0.G040890 HL.SW.v1.0.G040919 HL.SW.v1.0.G041007 HL.SW.v1.0.G041050 HL.SW.v1.0.G041083 HL.SW.v1.0.G041125
HL.SW.v1.0.G041263 HL.SW.v1.0.G041340 HL.SW.v1.0.G041372 HL.SW.v1.0.G041373 HL.SW.v1.0.G041436 HL.SW.v1.0.G041499 HL.SW.v1.0.G041563 HL.SW.v1.0.G041568 HL.SW.v1.0.G041584 HL.SW.v1.0.G041594 HL.SW.v1.0.G041690 HL.SW.v1.0.G041692 HL.SW.v1.0.G041753 HL.SW.v1.0.G041848 HL.SW.v1.0.G041991 HL.SW.v1.0.G042065 HL.SW.v1.0.G042082 HL.SW.v1.0.G042211 HL.SW.v1.0.G042271 HL.SW.v1.0.G042287 HL.SW.v1.0.G042319 HL.SW.v1.0.G042395 HL.SW.v1.0.G042404 HL.SW.v1.0.G042540 HL.SW.v1.0.G042719
HL.SW.v1.0.G042737 HL.SW.v1.0.G042776 HL.SW.v1.0.G042782 HL.SW.v1.0.G042793 HL.SW.v1.0.G042808 HL.SW.v1.0.G042824 HL.SW.v1.0.G042842 HL.SW.v1.0.G042910 HL.SW.v1.0.G043058 HL.SW.v1.0.G043165 HL.SW.v1.0.G043178 HL.SW.v1.0.G043182 HL.SW.v1.0.G043198 HL.SW.v1.0.G043200 HL.SW.v1.0.G043250 HL.SW.v1.0.G043255 HL.SW.v1.0.G043282 HL.SW.v1.0.G043372 HL.SW.v1.0.G043411 HL.SW.v1.0.G043530 HL.SW.v1.0.G043533 HL.SW.v1.0.G043543 HL.SW.v1.0.G043566 HL.SW.v1.0.G043703 HL.SW.v1.0.G043794
HL.SW.v1.0.G043803 HL.SW.v1.0.G043875 HL.SW.v1.0.G043879 HL.SW.v1.0.G043993 HL.SW.v1.0.G044060 HL.SW.v1.0.G044166 HL.SW.v1.0.G044364 HL.SW.v1.0.G044382 HL.SW.v1.0.G044396 HL.SW.v1.0.G044471 HL.SW.v1.0.G044544 HL.SW.v1.0.G044579 HL.SW.v1.0.G044619 HL.SW.v1.0.G044629 HL.SW.v1.0.G044767 HL.SW.v1.0.G044793 HL.SW.v1.0.G044837 HL.SW.v1.0.G044839 HL.SW.v1.0.G044878 HL.SW.v1.0.G044918 HL.SW.v1.0.G044944 HL.SW.v1.0.G044957 HL.SW.v1.0.G045043 HL.SW.v1.0.G045225 HL.SW.v1.0.G045306
HL.SW.v1.0.G045324 HL.SW.v1.0.G045354 HL.SW.v1.0.G045385 HL.SW.v1.0.G045389 HL.SW.v1.0.G045424 HL.SW.v1.0.G045431 HL.SW.v1.0.G045506 HL.SW.v1.0.G045556 HL.SW.v1.0.G045573 HL.SW.v1.0.G045607 HL.SW.v1.0.G045608 HL.SW.v1.0.G045617 HL.SW.v1.0.G045690 HL.SW.v1.0.G045701 HL.SW.v1.0.G045719 HL.SW.v1.0.G045723 HL.SW.v1.0.G045733 HL.SW.v1.0.G045746 HL.SW.v1.0.G045769 HL.SW.v1.0.G045847 HL.SW.v1.0.G045888 HL.SW.v1.0.G045916 HL.SW.v1.0.G045928 HL.SW.v1.0.G045965 HL.SW.v1.0.G046014
HL.SW.v1.0.G046070 HL.SW.v1.0.G046097 HL.SW.v1.0.G046098 HL.SW.v1.0.G046132 HL.SW.v1.0.G046334 HL.SW.v1.0.G046344 HL.SW.v1.0.G046403 HL.SW.v1.0.G046464 HL.SW.v1.0.G046525 HL.SW.v1.0.G046552 HL.SW.v1.0.G046576 HL.SW.v1.0.G046581 HL.SW.v1.0.G046608 HL.SW.v1.0.G046672 HL.SW.v1.0.G046713
